Pathway: Naphthalene degradation - Niveispirillum cyanobacteriorum
KEGG pathway ncb00626
Organism: Niveispirillum cyanobacteriorum (Prokaryotes > Bacteria > Alphaproteobacteria > Niveispirillum)
The steps and any description are KEGG's general ones. This genome's genes are matched to them by orthology.
Class: Metabolism > Xenobiotics biodegradation and metabolism

Reactions:
* 1-Hydroxymethylnaphthalene => 1-Naphthaldehyde. 1-Hydroxymethylnaphthalene + NAD+ <=> 1-Naphthaldehyde + NADH + H+ (R06917, EC 1.1.1.1). Catalysed by S-(hydroxymethyl)glutathione dehydrogenase / alcohol dehydrogenase: C0V82_23695.
* (2-Naphthyl)methanol => 2-Naphthaldehyde. (2-Naphthyl)methanol + NAD+ <=> 2-Naphthaldehyde + NADH + H+ (R06927, EC 1.1.1.1). Catalysed by S-(hydroxymethyl)glutathione dehydrogenase / alcohol dehydrogenase: C0V82_23695.
